Organism: Thalassovita taeanensis. Proteins placed by automatic annotation (unreviewed entries).

Member: 3-hydroxyacyl-CoA dehydrogenase (EC 1.1.1.35). Genes: SAMN04488092_102149 (A0A1H9AKA9), SAMN04488092_102392 (A0A1H9B6D2), SAMN04488092_10795 (A0A1H9G9R6), SAMN04488092_11717 (A0A1H9K4G6), SAMN04488092_11934 (A0A1H9KLQ0)
  a (3S)-3-hydroxyacyl-CoA + NAD(+) = a 3-oxoacyl-CoA + NADH + H(+) [RHEA:22432]
Other members. Genes: SAMN04488092_10183 (A0A1H8YVC9), SAMN04488092_1054 (A0A1H9EET9), SAMN04488092_10667 (A0A1H9FEV0)

Pathway: fatty acid beta-oxidation (lipid metabolism) in Thalassovita taeanensis.
